Predicted complex LRRC3B-UBE2S
Organism: Homo sapiens
Complex Portal accession: CPX-17344

Components:
1. UBE2S (Ubiquitin-conjugating enzyme E2 S, UniProt Q16763)
2. LRRC3B (Leucine-rich repeat-containing protein 3B, UniProt Q96PB8)

hu.MAP: huMAP3_04923.1
Evidence: machine learning method evidence used in automatic assertion (ECO:0008004)